TRNA-queuosine biosynthesis in Lysinibacillus sphaericus

Class: tRNA modification. Proteins placed by automatic annotation (unreviewed entries).

Member: tRNA-guanosine(34) preQ1 transglycosylase (EC 2.4.2.29). Genes: tgt (FC756_03315, A0A4U2ZFG2)
  7-aminomethyl-7-carbaguanine + guanosine(34) in tRNA = 7-aminomethyl-7-carbaguanosine(34) in tRNA + guanine [RHEA:24104]
Member: S-adenosylmethionine:tRNA ribosyltransferase-isomerase (EC 2.4.99.17). Genes: queA (FC756_03310, A0A4U2ZEJ8)
  7-aminomethyl-7-carbaguanosine(34) in tRNA + S-adenosyl-L-methionine = epoxyqueuosine(34) in tRNA + adenine + L-methionine + 2 H(+) [RHEA:32155]
